Pectin degradation in Flavobacterium commune

Class: Glycan metabolism. Proteins placed by automatic annotation (unreviewed entries).

Sub-pathway: 2-dehydro-3-deoxy-D-gluconate from pectin
Step 1 of 5: pectinesterase (EC 3.1.1.11). Genes: BIW12_04675 (A0A1D9P909), BIW12_10315 (A0A1D9PB82), BIW12_13235 (A0A1D9PCK7), BIW12_13265 (A0A1D9PDC0), BIW12_10185 (A0A1D9PEE3)
  [(1->4)-alpha-D-galacturonosyl methyl ester](n) + n H2O = [(1->4)-alpha-D-galacturonosyl](n) + n methanol + n H(+) [RHEA:22380]
Step 4 of 5: 5-dehydro-4-deoxy-D-glucuronate isomerase (EC 5.3.1.17). Genes: kduI (BIW12_10115, A0A1D9PB14)
  5-dehydro-4-deoxy-D-glucuronate = 3-deoxy-D-glycero-2,5-hexodiulosonate [RHEA:23896]
